EMBL GEMs Fluoribacter dumoffii NY 23: Purine and Pyrimidine Biosynthesis
Organism: Fluoribacter dumoffii NY 23
25 reactions and 22 genes.
The model file names no subsystems; reactions are grouped by the subsystem or pathway that their identifiers have in BiGG, VMH, KEGG or MetaCyc, so a group may be only a fragment of its pathway.

1. Phosphoribosylaminoimidazole carboxylase (mutase rxn) (AIRC3), EC 5.4.99.18
   5-amino-1-(5-phospho-D-ribosyl)imidazole-4-carboxylate <=> 5-phosphoribosyl-5-carboxyaminoimidazole  (cytosol)
   Genes: purE

2. Aspartate carbamoyltransferase (ASPCT), EC 2.1.3.2
   L-Aspartate + Carbamoyl phosphate => N-Carbamoyl-L-aspartate + H+ + Phosphate  (cytosol)
   Genes: KYQ_RS12835

3. Dihydroorotase (DHORTS), EC 3.5.2.3
   (S)-Dihydroorotate + H2O <=> N-Carbamoyl-L-aspartate + H+  (cytosol)
   Genes: pyrC

4. CTP synthase (glutamine) (CTPS2), EC 6.3.4.2
   ATP + L-Glutamine + H2O + UTP => ADP + CTP + L-Glutamate + 2 H+ + Phosphate  (cytosol)
   Genes: pyrG

5. Dihydoorotic acid dehydrogenase (quinone8) (DHORD2)
   (S)-Dihydroorotate + Ubiquinone-8 => Orotate + Ubiquinol-8  (cytosol)
   Genes: KYQ_RS06690

6. Orotate phosphoribosyltransferase (ORPT), EC 2.4.2.10
   Orotidine 5'-phosphate + Diphosphate <=> Orotate + 5-Phospho-alpha-D-ribose 1-diphosphate  (cytosol)
   Genes: pyrE

7. Glutamine phosphoribosyldiphosphate amidotransferase (GLUPRT), EC 2.4.2.14
   L-Glutamine + H2O + 5-Phospho-alpha-D-ribose 1-diphosphate => L-Glutamate + Diphosphate + 5-Phospho-beta-D-ribosylamine  (cytosol)
   Genes: purF

8. Phosphoribosylglycinamide synthase (PRAGSr), EC 6.3.4.13
   ATP + Glycine + 5-Phospho-beta-D-ribosylamine <=> ADP + N1-(5-Phospho-D-ribosyl)glycinamide + H+ + Phosphate  (cytosol)
   Genes: purD

9. Phosphoribosylglycinamide formyltransferase (GARFT), EC 2.1.2.2
   10-Formyltetrahydrofolate + N1-(5-Phospho-D-ribosyl)glycinamide <=> N2-Formyl-N1-(5-phospho-D-ribosyl)glycinamide + H+ + 5,6,7,8-Tetrahydrofolate  (cytosol)
   Genes: purN

10. Phosphoribosylformylglycinamidine synthase (PRFGS), EC 6.3.5.3
   ATP + N2-Formyl-N1-(5-phospho-D-ribosyl)glycinamide + L-Glutamine + H2O => ADP + 2-(Formamido)-N1-(5-phospho-D-ribosyl)acetamidine + L-Glutamate + H+ + Phosphate  (cytosol)
   Genes: purL or purQ

11. Phosphoribosylaminoimidazole synthase (PRAIS), EC 6.3.3.1
   ATP + 2-(Formamido)-N1-(5-phospho-D-ribosyl)acetamidine => ADP + 5-amino-1-(5-phospho-D-ribosyl)imidazole + 2 H+ + Phosphate  (cytosol)
   Genes: purM

12. Phosphoribosylaminoimidazole carboxylase (AIRC2), EC 6.3.4.18
   5-amino-1-(5-phospho-D-ribosyl)imidazole + ATP + Bicarbonate => 5-phosphoribosyl-5-carboxyaminoimidazole + ADP + H+ + Phosphate  (cytosol)

13. Phosphoribosylaminoimidazolecarboxamide formyltransferase (AICART), EC 2.1.2.3
   10-Formyltetrahydrofolate + 5-Amino-1-(5-Phospho-D-ribosyl)imidazole-4-carboxamide <=> 5-Formamido-1-(5-phospho-D-ribosyl)imidazole-4-carboxamide + 5,6,7,8-Tetrahydrofolate  (cytosol)
   Genes: purH

14. IMP cyclohydrolase (IMPC), EC 3.5.4.10
   H2O + IMP <=> 5-Formamido-1-(5-phospho-D-ribosyl)imidazole-4-carboxamide  (cytosol)
   Genes: purH

15. Dihydroorotic acid (menaquinone-8) (DHORD5)
   (S)-Dihydroorotate + Menaquinone 8 => Menaquinol 8 + Orotate  (cytosol)
   Genes: KYQ_RS06690

16. Dihydoorotic acid dehydrogenase  irreversible (DHORDi), EC 1.3.99.11
   (S)-Dihydroorotate + O2 => Hydrogen peroxide + Orotate  (cytosol)
   Genes: KYQ_RS06690

17. Orotidine-5'-phosphate decarboxylase (OMPDC), EC 4.1.1.23
   H+ + Orotidine 5'-phosphate => CO2 + UMP  (cytosol)
   Genes: pyrF

18. Phosphoribosylaminoimidazolesuccinocarboxamide synthase (PRASCSi), EC 6.3.2.6
   5-amino-1-(5-phospho-D-ribosyl)imidazole-4-carboxylate + L-Aspartate + ATP => (S)-2-[5-Amino-1-(5-phospho-D-ribosyl)imidazole-4-carboxamido]succinate + ADP + H+ + Phosphate  (cytosol)
   Genes: KYQ_RS16165

19. Adenylosuccinate lyase (ADSL2r), EC 4.3.2.2
   (S)-2-[5-Amino-1-(5-phospho-D-ribosyl)imidazole-4-carboxamido]succinate <=> 5-Amino-1-(5-Phospho-D-ribosyl)imidazole-4-carboxamide + Fumarate  (cytosol)
   Genes: purB

20. Adenylsuccinate lyase (ADSL1r), EC 4.3.2.2
   N6-(1,2-Dicarboxyethyl)-AMP <=> AMP + Fumarate  (cytosol)
   Genes: purB

21. Adenylosuccinate synthase (ADSS), EC 6.3.4.4
   L-Aspartate + GTP + IMP => N6-(1,2-Dicarboxyethyl)-AMP + GDP + 2 H+ + Phosphate  (cytosol)
   Genes: KYQ_RS12640

22. GMP reductase (GMPR), EC 1.7.1.7
   GMP + 2 H+ + NADPH => IMP + NADP+ + Ammonium  (cytosol)
   Genes: KYQ_RS00735

23. IMP dehydrogenase (IMPD), EC 1.1.1.205
   H2O + IMP + NAD+ => H+ + NADH + Xanthosine 5'-phosphate  (cytosol)
   Genes: KYQ_RS00735 or guaB or KYQ_RS04835

24. GMP synthase (GMPS), EC 6.3.5.2
   ATP + Ammonium + Xanthosine 5'-phosphate => AMP + GMP + 2 H+ + Diphosphate  (cytosol)
   Genes: KYQ_RS06560

25. GMP synthase (GMPS2), EC 6.3.5.2
   ATP + L-Glutamine + H2O + Xanthosine 5'-phosphate => AMP + L-Glutamate + GMP + 2 H+ + Diphosphate  (cytosol)
   Genes: KYQ_RS06560 or guaA